L-phenylalanine degradation in Roseovarius aestuarii

Class: Amino-acid degradation. Proteins placed by automatic annotation (unreviewed entries).

Other members. Genes: ROA7745_01116 (A0A1X7BP28)
